CTP biosynthesis via de novo pathway in Corynebacterium doosanense CAU 212 = DSM 45436

Class: Pyrimidine metabolism. Proteins placed by automatic annotation (unreviewed entries).

Sub-pathway: UDP from UMP (UMPK route)
Step 1 of 1: UMP kinase (EC 2.7.4.22). Genes: pyrH (CDOO_08865, A0A097IGX1)
  UMP + ATP = UDP + ADP [RHEA:24400]
